Glycerol degradation via glycerol kinase pathway in Amycolatopsis arida

Class: Polyol metabolism. Proteins placed by automatic annotation (unreviewed entries).

Sub-pathway: sn-glycerol 3-phosphate from glycerol
Step 1 of 1: glycerol kinase (EC 2.7.1.30). Genes: glpK (SAMN05421810_105218, A0A1I5WQ05)
  glycerol + ATP = sn-glycerol 3-phosphate + ADP + H(+) [RHEA:21644]
